# Carbon fixation in photosynthetic organisms - Synechococcus sp. CB0101
KEGG pathway sync00710
Organism: Synechococcus sp. CB0101 (Prokaryotes > Bacteria > Cyanobacteriota > Synechococcus)
Genes are placed on KEGG's reference pathway by orthology. The organism may not use every step.
Class: Metabolism > Energy metabolism

Reductive pentose phosphate cycle (Calvin cycle) (module M00165, complete in this genome)
1. CO2 + D-Ribulose 1,5-bisphosphate => 3-Phospho-D-glycerate. D-Ribulose 1,5-bisphosphate + CO2 + H2O <=> 2 3-Phospho-D-glycerate (R00024, EC 4.1.1.39). Catalysed by ribulose-bisphosphate carboxylase large chain: CB0101_04845; ribulose-bisphosphate carboxylase small chain: CB0101_04850.
2. 3-Phospho-D-glycerate => 3-Phospho-D-glyceroyl phosphate. ATP + 3-Phospho-D-glycerate <=> ADP + 3-Phospho-D-glyceroyl phosphate (R01512, EC 2.7.2.3). Catalysed by phosphoglycerate kinase: CB0101_15065.
3. 3-Phospho-D-glyceroyl phosphate => D-Glyceraldehyde 3-phosphate. D-Glyceraldehyde 3-phosphate + Orthophosphate + NAD+ <=> 3-Phospho-D-glyceroyl phosphate + NADH + H+ (R01061, EC 1.2.1.12, 1.2.1.59). Catalysed by glyceraldehyde 3-phosphate dehydrogenase (phosphorylating): gap (CB0101_12730); glyceraldehyde-3-phosphate dehydrogenase (NAD(P)+) (phosphorylating): gap (CB0101_08410). Alternatively: D-Glyceraldehyde 3-phosphate + Orthophosphate + NADP+ <=> 3-Phospho-D-glyceroyl phosphate + NADPH + H+ (R01063, EC 1.2.1.59). Catalysed by glyceraldehyde-3-phosphate dehydrogenase (NAD(P)+) (phosphorylating): gap.
4. D-Glyceraldehyde 3-phosphate <=> Glycerone phosphate (R01015, EC 5.3.1.1). Catalysed by triosephosphate isomerase (TIM): CB0101_01380.
5. D-Glyceraldehyde 3-phosphate + Glycerone phosphate => D-Fructose 1,6-bisphosphate. D-Fructose 1,6-bisphosphate <=> Glycerone phosphate + D-Glyceraldehyde 3-phosphate (R01068, EC 4.1.2.13). Catalysed by fructose-bisphosphate aldolase, class I: CB0101_02185; fructose-bisphosphate aldolase, class II: fba (CB0101_01765).
6. D-Fructose 1,6-bisphosphate => D-Fructose 6-phosphate. D-Fructose 1,6-bisphosphate + H2O <=> D-Fructose 6-phosphate + Orthophosphate (R00762, EC 3.1.3.11). Catalysed by fructose-1,6-bisphosphatase II / sedoheptulose-1,7-bisphosphatase: glpX (CB0101_03170).
7. D-Fructose 6-phosphate + D-Glyceraldehyde 3-phosphate <=> D-Erythrose 4-phosphate + D-Xylulose 5-phosphate (R01067, EC 2.2.1.1). Catalysed by transketolase: tkt (CB0101_09210).
8. D-Erythrose 4-phosphate + Glycerone phosphate => Sedoheptulose 1,7-bisphosphate. Sedoheptulose 1,7-bisphosphate <=> Glycerone phosphate + D-Erythrose 4-phosphate (R01829, EC 4.1.2.13). Catalysed by fructose-bisphosphate aldolase, class I: CB0101_02185; fructose-bisphosphate aldolase, class II: fba.
9. From the product of step 7: D-Erythrose 4-phosphate + D-Fructose 6-phosphate => Sedoheptulose 7-phosphate + D-Glyceraldehyde 3-phosphate. Sedoheptulose 7-phosphate + D-Glyceraldehyde 3-phosphate <=> D-Erythrose 4-phosphate + D-Fructose 6-phosphate (R08575, EC 2.2.1.2). Catalysed by transaldolase: CB0101_00895, CB0101_04175.
10. From the product of step 8: Sedoheptulose 1,7-bisphosphate => Sedoheptulose 7-phosphate. Sedoheptulose 1,7-bisphosphate + H2O <=> Sedoheptulose 7-phosphate + Orthophosphate (R01845, EC 3.1.3.11, 3.1.3.37). Catalysed by fructose-1,6-bisphosphatase II / sedoheptulose-1,7-bisphosphatase: glpX.
11. Sedoheptulose 7-phosphate + D-Glyceraldehyde 3-phosphate <=> D-Ribose 5-phosphate + D-Xylulose 5-phosphate (R01641, EC 2.2.1.1). Catalysed by transketolase: tkt.
12. D-Ribose 5-phosphate <=> D-Ribulose 5-phosphate (R01056, EC 5.3.1.6). Catalysed by ribose 5-phosphate isomerase A: rpiA (CB0101_07055).
13. From the product of step 11: D-Xylulose 5-phosphate => D-Ribulose 5-phosphate. D-Ribulose 5-phosphate <=> D-Xylulose 5-phosphate (R01529, EC 5.1.3.1). Catalysed by ribulose-phosphate 3-epimerase: CB0101_03175.
14. D-Ribulose 5-phosphate => D-Ribulose 1,5-bisphosphate. ATP + D-Ribulose 5-phosphate <=> ADP + D-Ribulose 1,5-bisphosphate (R01523, EC 2.7.1.19). Catalysed by phosphoribulokinase: CB0101_01795.

Further reactions
  Phosphoenolpyruvate => Oxaloacetate. Orthophosphate + Oxaloacetate <=> H2O + Phosphoenolpyruvate + CO2 (R00345, EC 4.1.1.31). Catalysed by phosphoenolpyruvate carboxylase: CB0101_10540.

Compounds on the reference map, across all species
H2O; CO2; Pyruvate; Oxaloacetate; L-Alanine; L-Aspartate; Phosphoenolpyruvate; D-Fructose 6-phosphate; Glycerone phosphate; D-Ribose 5-phosphate; D-Glyceraldehyde 3-phosphate; (S)-Malate; 3-Phospho-D-glycerate; D-Ribulose 5-phosphate; D-Xylulose 5-phosphate; 3-Phospho-D-glyceroyl phosphate; D-Erythrose 4-phosphate; D-Fructose 1,6-bisphosphate; Sedoheptulose 1,7-bisphosphate; D-Ribulose 1,5-bisphosphate; Sedoheptulose 7-phosphate

Modules complete in this genome
  Reductive pentose phosphate cycle (Calvin cycle) (M00165)

Related pathways
  Glycolysis / Gluconeogenesis; Phenylalanine, tyrosine and tryptophan biosynthesis; Glyoxylate and dicarboxylate metabolism; Other carbon fixation pathways
